MapMan bin: Protein homeostasis > ubiquitin-proteasome system > ubiquitin-fold protein conjugation > RUB/NEDD8 conjugation (neddylation) > RUB ligase E3 activities > RUB ligase E3 protein (RBX1)
Species: Musa acuminata
Database: MapMan bin assignment (PLAZA 5.0)
Identifier: 19.2.2.3.4.1
Parent bin: Protein homeostasis > ubiquitin-proteasome system > ubiquitin-fold protein conjugation > RUB/NEDD8 conjugation (neddylation) > RUB ligase E3 activities

Genes assigned to this bin (4):
Ma03_g01070, Ma04_g17700, Ma06_g10700, Ma10_g20390
